Purine biosynthesis in Flavobacterium johnsoniae UW101 ATCC 17061

Genome GCF_000016645.1 (Bacteroidota); 17 of 20 orthologous groups present.

- PurF, Glutamine phosphoribosylpyrophosphate amidotransferase (COG0034; EC 2.4.2.14): FJOH_RS05880 (WP_012023215.1, 632 aa)
- PurD, Phosphoribosylamine-glycine ligase (COG0151; EC 6.3.4.13): FJOH_RS05430 (WP_012023127.1, 424 aa)
- PurN, Folate-dependent phosphoribosylglycinamide formyltransferase (COG0299; EC 2.1.2.2): FJOH_RS05910 (WP_012023221.1, 189 aa)
- PurT, Formate-dependent phosphoribosylglycinamide formyltransferase (COG0027; EC 2.1.2.-): FJOH_RS09030 (WP_012023818.1, 385 aa)
- PurU, Formyltetrahydrofolate hydrolase (COG0788; EC 3.5.1.10): FJOH_RS12095 (WP_012024392.1, 284 aa)
- PurL1, Phosphoribosylformylglycinamidine (FGAM) synthase, synthetase domain (COG0046; EC 6.3.5.3): FJOH_RS24400 (WP_012026689.1, 1217 aa)
- PurL2, Phosphoribosylformylglycinamidine (FGAM) synthase, glutamine amidotransferase domain (COG0047; EC 6.3.5.3): FJOH_RS24400 (WP_012026689.1, 1217 aa)
- PurM, Phosphoribosylaminoimidazole (AIR) synthetase (COG0150; EC 6.3.3.1): FJOH_RS12240 (WP_012024419.1, 392 aa)
- PurK, Phosphoribosylaminoimidazole carboxylase (NCAIR synthetase) (COG0026; EC 6.3.4.18): FJOH_RS02220 (WP_012022517.1, 384 aa)
- PurE, Phosphoribosylcarboxyaminoimidazole (NCAIR) mutase (COG0041; EC 5.4.99.18): FJOH_RS02225 (WP_012022518.1, 161 aa)
- PurC, Phosphoribosylaminoimidazole-succinocarboxamide (SAICAR) synthase (COG0152; EC 6.3.2.6): FJOH_RS14140 (WP_012024789.1, 317 aa)
- PurB, Adenylosuccinate lyase (COG0015; EC 4.3.2.2): FJOH_RS25905 (WP_012026977.1, 448 aa)
- PurH, Phosphoribosylaminoimidazolecarboxamide formyltransferase (AICAR transformylase) (COG0138; EC 2.1.2.3): FJOH_RS07580 (WP_012023538.1, 508 aa)
- PurA, Adenylosuccinate synthase (COG0104; EC 6.3.4.4): FJOH_RS03930 (WP_012022840.1, 360 aa), FJOH_RS11575 (WP_012024288.1, 423 aa)
- GuaB, IMP dehydrogenase/GMP reductase (COG0516; EC 1.1.1.205): FJOH_RS11555 (WP_012024284.1, 490 aa), FJOH_RS17640 (WP_012025391.1, 346 aa)
- GuaA1, GMP synthase, glutamine amidotransferase domain (COG0518; EC 6.3.5.2): FJOH_RS10515 (WP_235023092.1, 188 aa), FJOH_RS12360 (WP_012024443.1, 509 aa), FJOH_RS27210 (WP_235023093.1, 48 aa)
- GuaA2, GMP synthase, PP-ATPase domain/subunit (COG0519; EC 6.3.5.2): FJOH_RS12360 (WP_012024443.1, 509 aa)
Not found in this genome: PurS (COG1828), PurP (COG1759), PurO (COG3363)
